Organism: Hanseniaspora guilliermondii. Proteins placed by automatic annotation (unreviewed entries).

Member: very-long-chain (3R)-3-hydroxyacyl-CoA dehydratase (EC 4.2.1.134). Genes: HGUI_01097 (A0A1L0CKI9)
  a very-long-chain (3R)-3-hydroxyacyl-CoA = a very-long-chain (2E)-enoyl-CoA + H2O [RHEA:45812]

Pathway: fatty acid biosynthesis (lipid metabolism) in Hanseniaspora guilliermondii.
